A KEGG organism pathway
Organism: Lysinibacillus varians (Prokaryotes > Bacteria > Bacilli > Lysinibacillus)
Genes are placed on KEGG's reference pathway by orthology. The organism may not use every step.

[Genes]
T479_20570: aspartate racemase [K01779; EC 5.1.1.13]

This pathway is Nonribosomal peptide structures - Lysinibacillus varians.
KEGG pathway lgy01054
Class: Metabolism > Metabolism of terpenoids and polyketides
